FAD biosynthesis in Verticiella sediminum

Class: Cofactor biosynthesis. Proteins placed by automatic annotation (unreviewed entries).

Sub-pathway: FAD from FMN
Step 1 of 1: FAD synthase (EC 2.7.7.2); riboflavin kinase (EC 2.7.1.26). Genes: FOZ76_26470 (A0A556A6C0)
  FMN + ATP + H(+) = FAD + diphosphate [RHEA:17237]
  riboflavin + ATP = FMN + ADP + H(+) [RHEA:14357]
